Protein modification > targeting peptide maturation > endomembrane system > SPC endoplasmic signal peptidase complex > component SPCs1
Eucalyptus grandis, MapMan bin assignment (PLAZA 5.0)

Identifier: 18.11.1.1.2
Parent bin: Protein modification > targeting peptide maturation > endomembrane system > SPC endoplasmic signal peptidase complex

Genes assigned to this bin (1):
- LOC104433663 (probable signal peptidase complex subunit 1)
